UDP-alpha-D-glucuronate biosynthesis in Dufourea novaeangliae

Class: Nucleotide-sugar biosynthesis. Proteins placed by automatic annotation (unreviewed entries).

Sub-pathway: UDP-alpha-D-glucuronate from UDP-alpha-D-glucose
Step 1 of 1: UDP-glucose 6-dehydrogenase (EC 1.1.1.22). Genes: WN55_11001 (A0A154PBN6)
  UDP-alpha-D-glucose + 2 NAD(+) + H2O = UDP-alpha-D-glucuronate + 2 NADH + 3 H(+) [RHEA:23596]
